One subsystem of EMBL GEMs Corynebacterium callunae DSM 20147, a genome-scale metabolic model of Corynebacterium callunae DSM 20147: 12 reactions and 14 genes.
The model file names no subsystems; reactions are grouped by the subsystem or pathway that their identifiers have in BiGG, VMH, KEGG or MetaCyc, so a group may be only a fragment of its pathway.

reaction | equation | compartment | EC | gene rule | PMID
4 hydroxybenzoate NADPHoxygen oxidoreductase  3 hydroxylating | 4-Hydroxybenzoate + H+ + NADPH + O2 => H2O + NADP+ + 3,4-Dihydroxybenzoate | cytosol | 1.14.13.33 | WP_015650893.1 | -
Protocatechuate 3 4 dioxygenase | O2 + 3,4-Dihydroxybenzoate => 2 H+ + Cis,cis-Butadiene-1,2,4-tricarboxylate | cytosol | 1.13.11.3 | WP_015651884.1 and WP_015651885.1 | -
MUCCY kt | H+ + Cis,cis-Butadiene-1,2,4-tricarboxylate => 4-Carboxymuconolactone | cytosol | 5.5.1.2 | WP_015651883.1 | -
4CMLCL kt | H+ + 4-Carboxymuconolactone => CO2 + 5-Oxo-4,5-dihydrofuran-2-acetate | cytosol | 4.1.1.44 | WP_015651882.1 | -
Mucolactone isomerase | Mucolactone <=> 5-Oxo-4,5-dihydrofuran-2-acetate | cytosol | 5.3.3.4 | WP_015651887.1 | -
3-oxoadipate enol-lactone hydrolase | H2O + 5-Oxo-4,5-dihydrofuran-2-acetate => H+ + 3-Oxoadipate | cytosol | 3.1.1.24 | WP_015651880.1 | -
3-oxoadipate CoA-transferase | Succinyl-CoA + 3-Oxoadipate => 3-Oxoadipyl-CoA + Succinate | cytosol | 2.8.3.6 | - | -
Benzoate 1,2-dioxygenase | H+ + NADH + O2 + Benzoate => NAD+ + Cis-1,2-Dihydroxycyclohexa-3,5-diene-1-carboxylate | cytosol | 1.14.12.10 | (WP_015651891.1 and WP_015651892.1) or (WP_015651890.1 and WP_015651891.1 and WP_015651892.1) | -
1,2-dihydrodihydroxybenzoate dehydrogenase | NAD+ + Cis-1,2-Dihydroxycyclohexa-3,5-diene-1-carboxylate => CO2 + NADH + Catechol | cytosol | 1.3.1.25 | WP_015651893.1 | -
Catechol 1,2-dioxygenase; | O2 + Catechol => 2 H+ + Cis,cis-Muconate | cytosol | 1.13.11.1 | WP_015651889.1 | -
Muconate cycloisomerase | H+ + Cis,cis-Muconate <=> Mucolactone | cytosol | 5.5.1.1 | WP_015651888.1 | -
VanillinNAD oxidoreductase | H2O + NAD+ + Vanillin => 2 H+ + NADH + Vanillate | cytosol | 1.2.1.67 | WP_015650023.1 | -

Subsystem: Aromatic Compounds Degradation, B Ketoadipate pathway